Organism: Saccharomonospora xinjiangensis XJ-54. Proteins placed by automatic annotation (unreviewed entries).

Sub-pathway: (R)-pantoate from 3-methyl-2-oxobutanoate
Step 1 of 2: 3-methyl-2-oxobutanoate hydroxymethyltransferase (EC 2.1.2.11). Genes: panB (SacxiDRAFT_1259, I0V058)
  (6R)-5,10-methylene-5,6,7,8-tetrahydrofolate + 3-methyl-2-oxobutanoate + H2O = 2-dehydropantoate + (6S)-5,6,7,8-tetrahydrofolate [RHEA:11824]

Sub-pathway: beta-alanine from L-aspartate
Step 1 of 1: aspartate 1-decarboxylase (EC 4.1.1.11). Genes: panD (SacxiDRAFT_2536, I0V3Q5)
  L-aspartate + H(+) = beta-alanine + CO2 [RHEA:19497]

Sub-pathway: (R)-pantothenate from (R)-pantoate and beta-alanine
Step 1 of 1: pantoate--beta-alanine ligase (AMP-forming) (EC 6.3.2.1). Genes: panC (SacxiDRAFT_2535, I0V3Q4)
  (R)-pantoate + beta-alanine + ATP = (R)-pantothenate + AMP + diphosphate + H(+) [RHEA:10912]

Pathway: (R)-pantothenate biosynthesis (cofactor biosynthesis) in Saccharomonospora xinjiangensis XJ-54.
